Ligand: Pag.B09G001212.3.v3.1
Organism: Populus alba x Populus glandulosa

Receptors in cell-cell communication lists:
1. Pag.A01G000967.1.v3.1: listed by PlantPhoneDB; from orthologs
2. Pag.B01G000835.1.v3.1: listed by PlantPhoneDB; from orthologs